Organism: Manihot esculenta

Inferred computationally, by protein orthology, from the curated rice pathway; names of forms and residue numbers follow that pathway's proteins.

Steps (the source gives no order):

Step 1. Translocation of FDML1:FDML2 heterodimer
FDML1:FDML2 heterodimer → FDML1:FDML2 heterodimer
Location: cytosol
Where:
  FDML1:FDML2 heterodimer = complex of Homologues of FDML1, Ghost homologue of FDML2
  Homologues of FDML1 = any of LOC110619388, LOC110609902

Step 2. Translocation of Hd3a:14-3-3 protein heterotetramer
Hd3a:GF14C heterotetramer → Hd3a:GF14C heterotetramer
Location: cytosol
Where:
  Hd3a:GF14C heterotetramer = complex of 2 Homologues of 14-3-3 (LOC_Os02g36974), 2 Ghost homologue of Hd3a
  Homologues of 14-3-3 (LOC_Os02g36974) = any of LOC110631104, LOC110608147

Genes (4): LOC110608147, LOC110609902, LOC110619388, LOC110631104

Name of the pathway: Flower development
Plant Reactome R-MES-9609102; GO: flower development (GO:0009908)

Parent pathway: Reproductive structure development